Ribosome biogenesis in eukaryotes - Pyricularia pennisetigena
KEGG pathway ppei03008
Organism: Pyricularia pennisetigena (Eukaryotes > Fungi > Ascomycetes > Sordariomycetes)
The steps and any description are KEGG's general ones. This genome's genes are matched to them by orthology.
Class: Genetic Information Processing > Translation

Ribosomes are the cellular factories responsible for making proteins. In eukaryotes, ribosome biogenesis involves the production and correct assembly of four rRNAs and about 80 ribosomal proteins. It requires hundreds of factors not present in the mature particle. In the absence of these proteins, ribosome biogenesis is stalled and cell growth is terminated even under optimal growth conditions. The primary pre-rRNA transcript is assembled into the 90S pre-ribosome, which contains both 40S and 60S assembly factors. Within this complex, the pre-rRNA is cleaved. pre-60S ribosomes are subjected to several sequential processing steps in the nucleoplasm involving numerous assembly intermediates before it is exported to the cytoplasm and matured into the 60S ribosomal subunit. The pre-40S ribosome is matured to the small ribosomal subunit in the cytoplasm by cleavage.

Genes:
PpBr36_05139: hypothetical protein [K03115]
PpBr36_08723: hypothetical protein [K03115]
PpBr36_05624: uncharacterized protein [K03097; EC 2.7.11.1]
PpBr36_06408: uncharacterized protein [K14544]
PpBr36_08386: hypothetical protein [K14545]
PpBr36_00600: hypothetical protein [K14546]
PpBr36_05732: uncharacterized protein [K14548]
PpBr36_06251: uncharacterized protein [K14549]
PpBr36_03368: hypothetical protein [K14550]
PpBr36_00721: hypothetical protein [K14552]
PpBr36_02861: hypothetical protein [K14554]
PpBr36_01607: hypothetical protein [K14555]
PpBr36_00373: hypothetical protein [K14556]
PpBr36_06409: uncharacterized protein [K14557]
PpBr36_02376: hypothetical protein [K14558]
PpBr36_01897: hypothetical protein [K14559]
PpBr36_04688: hypothetical protein [K14560]
PpBr36_08163: hypothetical protein [K14561]
PpBr36_07521: hypothetical protein [K14563; EC 2.1.1.-]
PpBr36_03858: hypothetical protein [K14564]
PpBr36_07483: hypothetical protein [K14565]
PpBr36_07056: hypothetical protein [K12845]
PpBr36_02428: hypothetical protein [K11131; EC 5.4.99.-]
PpBr36_02826: hypothetical protein [K11129]
PpBr36_06693: uncharacterized protein [K11128]
PpBr36_07591: hypothetical protein [K11130]
PpBr36_02121: hypothetical protein [K14566]
PpBr36_08140: hypothetical protein [K14567]
PpBr36_06283: uncharacterized protein [K03685; EC 3.1.26.3]
PpBr36_06726: uncharacterized protein [K14568; EC 2.1.1.260]
PpBr36_03047: hypothetical protein [K14569]
PpBr36_03719: hypothetical protein [K14521; EC 2.3.1.-]
PpBr36_00208: hypothetical protein [K11108]
PpBr36_09237: uncharacterized protein [K01164; EC 3.1.26.5]
PpBr36_03378: hypothetical protein [K14522; EC 3.1.26.5]
PpBr36_01425: hypothetical protein [K03538; EC 3.1.26.5]
PpBr36_02937: hypothetical protein [K03537; EC 3.1.26.5]
PpBr36_07420: hypothetical protein [K14528; EC 3.1.26.5]
PpBr36_05586: uncharacterized protein [K03539; EC 3.1.26.5]
PpBr36_07328: hypothetical protein [K14530; EC 3.1.26.5]
PpBr36_00126: hypothetical protein [K14570; EC 3.1.-.-]
PpBr36_02832: hypothetical protein [K14570; EC 3.1.-.-]
PpBr36_01968: hypothetical protein [K12618; EC 3.1.13.-]
PpBr36_08010: hypothetical protein [K12619; EC 3.1.13.-]
PpBr36_01768: hypothetical protein [K06943]
PpBr36_01079: hypothetical protein [K14537]
PpBr36_08960: hypothetical protein [K14538]
PpBr36_07177: hypothetical protein [K14571]
PpBr36_05966: uncharacterized protein [K14572]
PpBr36_00511: hypothetical protein [K14573]
PpBr36_07592: hypothetical protein [K11883]
PpBr36_11179: uncharacterized protein [K14758; EC 2.7.11.1]
PpBr36_11400: uncharacterized protein [K14758; EC 2.7.11.1]
PpBr36_07731: hypothetical protein [K07936]
PpBr36_07120: hypothetical protein [K14290]
PpBr36_02636: hypothetical protein [K07562]
PpBr36_00218: hypothetical protein [K14284]
PpBr36_07425: hypothetical protein [K14285]
PpBr36_01184: hypothetical protein [K03264]
PpBr36_05149: hypothetical protein [K14574]
PpBr36_03647: hypothetical protein [K14536; EC 3.6.5.-]
PpBr36_02436: hypothetical protein [K14539; EC 3.6.1.-]
PpBr36_02966: hypothetical protein [K14575]
PpBr36_07395: hypothetical protein [K18532; EC 2.7.4.3]
PpBr36_02511: hypothetical protein [K07178; EC 2.7.11.1]
PpBr36_01747: hypothetical protein [K07179; EC 2.7.11.1]

Related pathways:
Ribosome
